Organism: Alligator mississippiensis. Proteins placed by automatic annotation (unreviewed entries).

Member: aldose 1-epimerase (EC 5.1.3.3). Genes: GALM (Y1Q_0008515, A0A151M1K4)
  alpha-D-glucose = beta-D-glucose [RHEA:10264]
  alpha-D-galactose = beta-D-galactose [RHEA:28675]
Member: UDP-glucose--hexose-1-phosphate uridylyltransferase (EC 2.7.7.12). Genes: GALT (Y1Q_0016949, A0A151NWA0)
  alpha-D-galactose 1-phosphate + UDP-alpha-D-glucose = alpha-D-glucose 1-phosphate + UDP-alpha-D-galactose [RHEA:13989]
Member: UDP-glucose 4-epimerase (EC 5.1.3.2); UDP-N-acetylglucosamine 4-epimerase (EC 5.1.3.7). Genes: GALE (Y1Q_0023597, A0A151MMN6)
  UDP-alpha-D-glucose = UDP-alpha-D-galactose [RHEA:22168]
  UDP-N-acetyl-alpha-D-glucosamine = UDP-N-acetyl-alpha-D-galactosamine [RHEA:20517]

Pathway: galactose metabolism (carbohydrate metabolism) in Alligator mississippiensis.
